Ribosome - Tundrisphaera macrotermitis
KEGG pathway tud03010
Organism: Tundrisphaera macrotermitis (Prokaryotes > Bacteria > Planctomycetota > Tundrisphaera)
The steps and any description are KEGG's general ones. This genome's genes are matched to them by orthology.
Only part of this genome's gene assignments is listed here.
Class: Genetic Information Processing > Translation

Genes
rpmG (TA3x_002054): large subunit ribosomal protein L33 [K02913]
